Cytoskeleton organisation > endoplasmic reticulum-cytoskeleton-plasma membrane interface > membrane tethering protein (SYT1)
Lotus japonicus, MapMan bin assignment (MapMan store resource 543)

Identifier: 20.7.1
Parent bin: Cytoskeleton organisation > endoplasmic reticulum-cytoskeleton-plasma membrane interface

Genes assigned to this bin (4):
lotjagi5g1v0004700, lotjagi5g1v0273300, lotjagi1g1v0559400, lotjagi3g1v0521200
